Pathway: ABC transporters - Pediococcus claussenii
KEGG pathway pce02010
Organism: Pediococcus claussenii (Prokaryotes > Bacteria > Bacilli > Pediococcus)
Genes are placed on KEGG's reference pathway by orthology. The organism may not use every step.
Class: Environmental Information Processing > Membrane transport

[Interactions and regulation (reference wiring, genes placed by orthology)]
  Orthophosphate is linked to the complex of pstB + pstA + pstC + pstS (relation type not given).
  L-Glutamine is linked to the complex of PECL_401 [glnQ] + PECL_400 [glnH] (relation type not given).
  Teichoic acid is linked to the complex of tagH + tagG (relation type not given).
  L-Aspartate/L-Glutamate/L-Glutamine is linked to the complex of PECL_1448 [peb1A] + PECL_1446 [peb1B]/PECL_1447 [peb1B] + PECL_1449 [peb1C] (relation type not given).
  Bacitracin is linked to the complex of PECL_1941 [bcrA] + PECL_1940 [bcrB]/PECL_1939 [bcrB] (relation type not given).
  L-Arginine/L-Lysine/L-Histidine is linked to the complex of PECL_857 [artQ] + PECL_858 [artR] (relation type not given).
  Maltose/Maltodextrin is linked to PECL_1697 [msmX] (relation type not given).
  Betaine/Choline/L-Proline is linked to the complex of opuCA/PECL_72 [opuA] + opuCD/opuCB/PECL_71 [opuC] + opuCC/PECL_71 [opuC] (relation type not given).
  Galactose oligosaccharide/Cyclomaltodextrin/Maltodextrin is linked to PECL_1697 [msmX] (relation type not given).
  Melibiose/Raffinose/Isomaltotriose is linked to PECL_1697 [msmX] (relation type not given).
  Mannitol/D-Sorbitol is linked to PECL_1697 [msmX] (relation type not given).
  D-Methionine is linked to the complex of metN2/PECL_1526 [metN] + metI/PECL_1525 [metI] + PECL_675 [metQ]/PECL_1524 [metQ] (relation type not given).
  Sucrose/Maltose/alpha,alpha-Trehalose is linked to PECL_1697 [msmX] (relation type not given).
  Oligopeptide is linked to the complex of oppF + oppD + oppC + oppB + oppA/PECL_87 [oppA]/PECL_1715 [oppA] (relation type not given).
  Cellobiose is linked to PECL_1697 [msmX] (relation type not given).
  alpha-1,5-L-Arabinobiose/alpha-1,5-L-Arabinotriose/alpha-1,5-L-Arabinotetraose is linked to PECL_1697 [msmX] (relation type not given).
  Chitobiose is linked to PECL_1697 [msmX] (relation type not given).
  D-Glucose/D-Mannose is linked to PECL_1697 [msmX] (relation type not given).
  Cobalt ion is linked to the complex of cbiQ + cbiM + cbiO + cbiN (relation type not given).
  Nickel is linked to the complex of cbiQ + cbiM + cbiO (relation type not given).
  Biotin is linked to PECL_117 [bioY] (relation type not given).
  Biotin is linked to the complex of ecfT/PECL_1556 [ecfT] + ecfA1 + PECL_117 [bioY] + ecfA2 (relation type not given).

[Genes]
  PECL_71: substrate binding domain of ABC-type glycine betaine transport system family protein [K05845, K05846]
  opuCC (PECL_1770): Glycine betaine/carnitine/choline ABC transporter, substrate-binding protein OpuCC [K05845]
  opuCD (PECL_1769): Glycine betaine/carnitine/choline ABC transporter, permease protein OpuCD [K05846]
  opuCB (PECL_1771): Glycine betaine/carnitine/choline ABC transporter, permease protein OpuCB [K05846]
  PECL_72: ABC transporter family protein [K05847; EC 7.6.2.9]
  opuCA (PECL_1772): Glycine betaine/carnitine/choline ABC transporter, ATP-binding protein OpuCA [K05847; EC 7.6.2.9]
  PECL_1697: ABC transporter family protein [K10112; EC 7.5.2.-]
  rbsD (PECL_1443): D-ribose pyranase [K06726; EC 5.4.99.62]
  pstS (PECL_524): phosphate binding family protein [K02040]
  pstC (PECL_525): phosphate ABC transporter, permease protein PstC [K02037]
  pstA (PECL_526): phosphate ABC transporter, permease protein PstA [K02038]
  pstB (PECL_527): phosphate ABC transporter, ATP-binding protein [K02036; EC 7.3.2.1]
  pstB (PECL_528): phosphate ABC transporter, ATP-binding protein [K02036; EC 7.3.2.1]
  PECL_400: glutamine ABC transporter, permease/substrate-binding protein [K10036, K10037]
  PECL_401: Glutamine ABC transporter, ATP-binding protein [K10038; EC 7.4.2.1]
  PECL_1448: amino acid ABC transporter, amino acid-binding periplasmic protein (His/Glu/Gln/Arg/opine family) [K10039]
  PECL_1446: amino acid ABC transporter, permease protein (His/Glu/Gln/Arg/opine family) [K10040]
  PECL_1447: amino acid ABC transporter, permease protein (His/Glu/Gln/Arg/opine family) [K10040]
  PECL_1449: amino acid ABC transporter, ATP-binding protein (His/Glu/Gln/Arg/opine family) [K10041; EC 7.4.2.1]
  PECL_857: Amino acid ABC transporter, permease/substrate-binding protein [K17077, K23059]
  PECL_858: Amino acid ABC transporter, ATP-binding protein [K23060; EC 7.4.2.1]
  PECL_675: D-methionine ABC transporter, substrate-binding protein [K02073]
  PECL_1524: D-methionine ABC transporter, substrate-binding protein [K02073]
  metI (PECL_674): methionine import system permease protein metI [K02072]
  PECL_1525: D-methionine ABC transporter, permease protein [K02072]
  metN2 (PECL_673): methionine import ATP-binding protein MetN 2 [K02071]
  PECL_1526: D-methionine ABC transporter, ATP-binding protein [K02071]
  PECL_87: bacterial extracellular solute-binding s, 5 Middle family protein [K15580]
  oppA (PECL_1429): oligopeptide/dipeptide ABC transporter, periplasmic binding protein OppA [K15580]
  PECL_1715: peptide ABC transporter, peptide-binding protein [K15580]
  oppB (PECL_1428): oligopeptide/dipeptide ABC transporter, permease protein OppB [K15581]
  oppC (PECL_1427): oligopeptide/dipeptide ABC transporter, permease protein OppC [K15582]
  oppD (PECL_1426): oligopeptide/dipeptide ABC transporter, ATP-binding protein OppD [K15583]
  oppF (PECL_1425): oligopeptide/dipeptide ABC transporter, ATP-binding protein OppF [K10823]
  cbiN (PECL_1421): cobalt transport protein CbiN [K02009]
  cbiM (PECL_1422): Cobalt transport protein CbiM [K02007]
  cbiQ (PECL_1420): cobalt ABC transporter, permease protein CbiQ [K02008]
  cbiO (PECL_1419): cobalt ABC transporter, ATP-binding protein CbiO [K02006]
  PECL_117: bioY family protein [K03523]
  ecfT (PECL_1277): energy-coupling factor transporter transmembrane protein EcfT [K16785]
  PECL_1556: cobalt transport family protein [K16785]
  ecfA1 (PECL_1279): Energy-coupling factor transporter ATP-binding protein EcfA1 [K16786; EC 7.-.-.-]
  ecfA2 (PECL_1278): energy-coupling factor transporter ATP-binding protein EcfA2 [K16787; EC 7.-.-.-]
  tagG (PECL_429): Teichoic acid translocation permease protein TagG [K09692]
  tagH (PECL_430): teichoic acids export, ATP-binding protein TagH [K09693; EC 7.5.2.4]
  PECL_1940: ABC transporter, permease protein [K19310]
  PECL_1939: ABC transporter, permease protein [K19310]
  PECL_1941: ABC transporter, ATP-binding protein [K19309]
  horA (PECL_1953): Multidrug transporter HorA [K18104; EC 7.6.2.2]
  PECL_646: ABC transporter, ATP-binding/permease protein [K18887]
  PECL_647: ABC-type multidrug transport system, ATPase and permease component [K18888]
  cydC (PECL_325): thiol reductant ABC exporter, CydC subunit [K16012]
  cydD (PECL_326): thiol reductant ABC exporter, CydD subunit [K16013]
  PECL_19: ABC transporter family protein [K19350]
